Linoleic acid metabolism - Uncinocarpus reesii
KEGG pathway ure00591
Organism: Uncinocarpus reesii (Eukaryotes > Fungi > Ascomycetes > Eurotiomycetes)
Genes are placed on KEGG's reference pathway by orthology. The organism may not use every step.
Class: Metabolism > Lipid metabolism

Reactions
Phosphatidylcholine => Linoleate. Phosphatidylcholine + H2O <=> 1-Acyl-sn-glycero-3-phosphocholine + Linoleate (R07064, EC 3.1.1.4). Catalysed by TAG lipase / steryl ester hydrolase / phospholipase A2 / LPA acyltransferase: UREG_02722; cytosolic phospholipase A2: UREG_06306.
Linoleate => 8(R)-HPODE. Linoleate + Oxygen <=> 8(R)-HPODE (R07061, EC 1.13.11.60). Catalysed by linoleate 8R-lipoxygenase / 9,12-octadecadienoate 8-hydroperoxide 8R-isomerase: UREG_05116.
8(R)-HPODE <=> 5S,8R-DiHODE (R09905, EC 5.4.4.5). Catalysed by linoleate 8R-lipoxygenase / 9,12-octadecadienoate 8-hydroperoxide 8R-isomerase: UREG_05116.
Linoleate => (8E,10R,12Z)-10-Hydroperoxy-8,12-octadecadienoate. Linoleate + Oxygen <=> (8E,10R,12Z)-10-Hydroperoxy-8,12-octadecadienoate (R09811, EC 1.13.11.62). Catalysed by linoleate 10R-lipoxygenase: UREG_00168.
